Organism: Gimesia benthica. Proteins placed by automatic annotation (unreviewed entries).

Member: dTDP-4-dehydrorhamnose 3,5-epimerase (EC 5.1.3.13). Genes: rfbC (F1728_27995, A0A6I6AHV5)
  dTDP-4-dehydro-6-deoxy-alpha-D-glucose = dTDP-4-dehydro-beta-L-rhamnose [RHEA:16969]
Member: dTDP-4-dehydrorhamnose reductase (EC 1.1.1.133). Genes: F1728_18100 (A0A6I6AES0), rfbD (F1728_18400, A0A6I6AG37)
  dTDP-beta-L-rhamnose + NADP(+) = dTDP-4-dehydro-beta-L-rhamnose + NADPH + H(+) [RHEA:21796]

Pathway: dTDP-L-rhamnose biosynthesis (carbohydrate biosynthesis) in Gimesia benthica.
